Sulfur metabolism - Octadecabacter arcticus
KEGG pathway oar00920
Organism: Octadecabacter arcticus (Prokaryotes > Bacteria > Alphaproteobacteria > Octadecabacter)
The steps and any description are KEGG's general ones. This genome's genes are matched to them by orthology.
Class: Metabolism > Energy metabolism

Sulfur is an essential element for life and the metabolism of organic sulfur compounds plays an important role in the global sulfur cycle. Sulfur occurs in various oxidation states ranging from +6 in sulfate to -2 in sulfide (H2S). Sulfate reduction can occur in both an energy consuming assimilatory pathway and an energy producing dissimilatory pathway. The assimilatory pathway, which is found in a wide range of organisms, produces reduced sulfur compounds for the biosynthesis of S-containing amino acids and does not lead to direct excretion of sulfide. In the dissimilatory pathway, which is restricted to obligatory anaerobic bacterial and archaeal lineages, sulfate (or sulfur) is the terminal electron acceptor of the respiratory chain producing large quantities of inorganic sulfide. Both pathways start from the activation of sulfate by reaction with ATP to form adenylyl sulfate (APS). In the assimilatory pathway APS is converted to 3'-phosphoadenylyl sulfate (PAPS) and then reduced to sulfite, and sulfite is further reduced to sulfide by the assimilatory sulfite reductase. In the dissimilatory pathway APS is directly reduced to sulfite, and sulfite is further reduced to sulfide by the dissimilatory sulfite reductase. The capacity for oxidation of sulfur is quite widespread among bacteria and archaea, comprising phototrophs and chemolithoautotrophs. The SOX (sulfur-oxidation) system is a well-known sulfur oxidation pathway and is found in both photosynthetic and non-photosynthetic sulfur-oxidizing bacteria. Green sulfur bacteria and purple sulfur bacteria carry out anoxygenic photosynthesis with reduced sulfur compounds such as sulfide and elemental sulfur, as well as thiosulfate (in some species with the SOX system), as the electron donor for photoautotrophic growth. In some chemolithoautotrophic sulfur oxidizers (such as Thiobacillus denitrificans), it has been suggested that dissimilatory sulfur reduction enzymes operate in the reverse direction, forming a sulfur oxidation pathway from sulfite to APS and then to sulfate.

## Cysteine biosynthesis, serine => cysteine (module M00021, complete in this genome)
1. L-Serine => O-Acetyl-L-serine. L-Serine + Acetyl-CoA <=> O-Acetyl-L-serine + CoA (R00586, EC 2.3.1.30). Catalysed by serine O-acetyltransferase: cysE (OA238_c11010).
2. O-Acetyl-L-serine + Hydrogen sulfide => L-Cysteine. O-Acetyl-L-serine + Hydrogen sulfide <=> L-Cysteine + Acetate (R00897, EC 2.5.1.47). Catalysed by cysteine synthase: OA238_c20370.

## Dimethylsulfoniopropionate (DMSP) degradation, demethylation pathway, DMSP => methanethiol (module M00990, partly present)
1. S,S-Dimethyl-beta-propiothetin => 3-(Methylthio)propanoate. S,S-Dimethyl-beta-propiothetin + Tetrahydrofolate <=> 3-(Methylthio)propanoate + 5-Methyltetrahydrofolate (R10333, EC 2.1.1.269). Catalysed by dimethylsulfoniopropionate demethylase: OA238_c20430.
2. 3-(Methylthio)propanoate => 3-(Methylthio)propanoyl-CoA. ATP + 3-(Methylthio)propanoate + CoA <=> AMP + Diphosphate + 3-(Methylthio)propanoyl-CoA (R10820, EC 6.2.1.44). Catalysed by 3-(methylthio)propionyl---CoA ligase: OA238_c11160, OA238_c13380, OA238_c33110.
3. 3-(Methylthio)propanoyl-CoA => 3-(Methylthio)acryloyl-CoA. 3-(Methylthio)propanoyl-CoA + Acceptor <=> 3-(Methylthio)acryloyl-CoA + Reduced acceptor (R11130, EC 1.3.99.41). Catalysed by 3-(methylsulfanyl)propanoyl-CoA dehydrogenase: OA238_c33030, OA238_c37680.
4. 3-(Methylthio)acryloyl-CoA => Methanethiol + Acetaldehyde. Reaction R10936. No gene is listed for this step.

## Further reactions
Sulfate <=> Adenylyl sulfate. ATP + Sulfate <=> Diphosphate + Adenylyl sulfate (R00529, EC 2.7.7.4). Catalysed by sulfate adenylyltransferase: cysC (OA238_c32330).
3'-Phosphoadenylyl sulfate => Sulfite. Thioredoxin + 3'-Phosphoadenylyl sulfate <=> Thioredoxin disulfide + Sulfite + Adenosine 3',5'-bisphosphate (R02021, EC 1.8.4.8). Catalysed by phosphoadenosine phosphosulfate reductase: cysH (OA238_c20550).
Sulfite <=> Hydrogen sulfide. Hydrogen sulfide + 3 NADP+ + 3 H2O <=> Sulfite + 3 NADPH + 3 H+ (R00858, EC 1.8.1.2). Catalysed by sulfite reductase (NADPH) hemoprotein beta-component: OA238_c20540.
3'-Phosphoadenylyl sulfate => Adenylyl sulfate. 3'-Phosphoadenylyl sulfate + H2O <=> Adenylyl sulfate + Orthophosphate (R00508, EC 3.1.3.7). Catalysed by 3'(2'), 5'-bisphosphate nucleotidase: cysQ (OA238_c43950).
O-Succinyl-L-homoserine + Hydrogen sulfide => Succinate + L-Homocysteine. O-Succinyl-L-homoserine + Hydrogen sulfide <=> L-Homocysteine + Succinate (R01288, EC 2.5.1.48, 2.5.1.-). Catalysed by cystathionine gamma-synthase: OA238_c19360; O-succinylhomoserine sulfhydrylase: metZ (OA238_c27130).
Sulfite => Sulfate. Sulfite + Quinone + H2O <=> Sulfate + Hydroquinone (R11487, EC 1.8.5.6). Catalysed by sulfite dehydrogenase (quinone) subunit SoeA: OA238_c35910.
Methanethiol => Hydrogen sulfide. Methanethiol + Oxygen + H2O <=> Hydrogen sulfide + Formaldehyde + Hydrogen peroxide (R01851, EC 1.8.3.4). Catalysed by methanethiol oxidase: OA238_c03250, OA238_c13330.
Methanethiol => Dimethyl sulfide. S-Adenosyl-L-methionine + Methanethiol <=> S-Adenosyl-L-homocysteine + Dimethyl sulfide (R11546, EC 2.1.1.334). Catalysed by methanethiol S-methyltransferase: OA238_c17280.
Thiosulfate => Sulfite. Thiosulfate + Cyanide ion <=> Sulfite + Thiocyanate (R01931, EC 2.8.1.1). Catalysed by thiosulfate/3-mercaptopyruvate sulfurtransferase: sseA (OA238_c01590), OA238_c24270.
L-Homoserine => O-Succinyl-L-homoserine. Succinyl-CoA + L-Homoserine <=> CoA + O-Succinyl-L-homoserine (R01777, EC 2.3.1.46). Catalysed by homoserine O-succinyltransferase/O-acetyltransferase: metA (OA238_c18940).

## Other genes on the map
OA238_c03680: aliphatic sulfonate ABC transporter ATP-binding protein [K10831; EC 7.6.2.7]

## Modules complete in this genome
Cysteine biosynthesis, serine => cysteine (M00021)
